A KEGG organism pathway
Organism: Saccharopolyspora erythraea (Prokaryotes > Bacteria > Actinomycetota > Saccharopolyspora)
Genes are placed on KEGG's reference pathway by orthology. The organism may not use every step.

Reactions
- 5-Aminopentanoate <=> 5-Oxopentanoate. 5-Aminopentanoate + 2-Oxoglutarate <=> 5-Oxopentanoate + L-Glutamate (R02274, EC 2.6.1.48). Catalysed by 4-aminobutyrate aminotransferase / (S)-3-amino-2-methylpropionate transaminase / 5-aminovalerate transaminase: gabT (SACE_6022).
- 5-Oxopentanoate <=> Glutarate. 5-Oxopentanoate + NAD+ + H2O <=> Glutarate + NADH + H+ (R02401, EC 1.2.1.20). Catalysed by succinate-semialdehyde dehydrogenase / glutarate-semialdehyde dehydrogenase: gabD3 (SACE_3767).
- (S)-2-Hydroxyglutarate => 2-Oxoglutarate. (S)-2-Hydroxyglutarate + Quinone <=> 2-Oxoglutarate + Hydroquinone (R12217, EC 1.1.5.13). Catalysed by (S)-2-hydroxyglutarate dehydrogenase: SACE_1951.
- Glutaryl-CoA => Crotonoyl-CoA. Glutaryl-CoA + Electron-transferring flavoprotein <=> Crotonoyl-CoA + Reduced electron-transferring flavoprotein + CO2 (R02488, EC 1.3.8.6). Catalysed by glutaryl-CoA dehydrogenase: fadE7 (SACE_1911), gcdH2 (SACE_5409).
- Crotonoyl-CoA => (S)-3-Hydroxybutanoyl-CoA. (S)-3-Hydroxybutanoyl-CoA <=> Crotonoyl-CoA + H2O (R03026, EC 4.2.1.17). Catalysed by enoyl-CoA hydratase: echA (SACE_6207); 3-hydroxyacyl-CoA dehydrogenase / enoyl-CoA hydratase / 3-hydroxybutyryl-CoA epimerase: fadB (SACE_6362).
- (S)-3-Hydroxybutanoyl-CoA <=> Acetoacetyl-CoA. (S)-3-Hydroxybutanoyl-CoA + NAD+ <=> Acetoacetyl-CoA + NADH + H+ (R01975, EC 1.1.1.35). Catalysed by 3-hydroxyacyl-CoA dehydrogenase / enoyl-CoA hydratase / 3-hydroxybutyryl-CoA epimerase: fadB.
- Acetoacetyl-CoA => Acetyl-CoA. 2 Acetyl-CoA <=> CoA + Acetoacetyl-CoA (R00238, EC 2.3.1.16, 2.3.1.9). Catalysed by acetyl-CoA C-acetyltransferase: mmgA (SACE_1192), fadA6 (SACE_2736), SACE_7304, fadA4 (SACE_6236), fadA (SACE_6363), catF (SACE_4011), fadA3 (SACE_0897).
- L-Lysine <=> D-Lysine (R00460, EC 5.1.1.10). Catalysed by amino-acid racemase: racX (SACE_2953).
- Enzyme N6-(dihydrolipoyl)lysine => Enzyme N6-(lipoyl)lysine. Enzyme N6-(dihydrolipoyl)lysine + NAD+ <=> Enzyme N6-(lipoyl)lysine + NADH + H+ (R07618, EC 1.8.1.4). Catalysed by dihydrolipoyl dehydrogenase: dldH2 (SACE_1639), pdhD (SACE_5677).
- (S)-5-Amino-3-oxohexanoic acid => Acetoacetate + L-3-Aminobutyryl-CoA. (S)-5-Amino-3-oxohexanoic acid + Acetyl-CoA <=> L-3-Aminobutyryl-CoA + Acetoacetate (R10564, EC 2.3.1.247). Catalysed by 3-keto-5-aminohexanoate cleavage enzyme: SACE_7114.
- 4-Trimethylammoniobutanal => 4-Trimethylammoniobutanoate. 4-Trimethylammoniobutanal + NAD+ + H2O <=> 4-Trimethylammoniobutanoate + NADH + H+ (R03283, EC 1.2.1.3). Catalysed by aldehyde dehydrogenase (NAD+): aldA (SACE_1341), SACE_6565, SACE_2895, SACE_3969, SACE_4926.

This pathway is Lysine degradation - Saccharopolyspora erythraea.
KEGG pathway sen00310
Class: Metabolism > Amino acid metabolism
